# Prion disease - Neogale vison (American mink)
KEGG pathway nvs05020
Organism: Neogale vison (American mink) (Eukaryotes > Animals > Mammals > Carnivora)
Genes are placed on KEGG's reference pathway by orthology. The organism may not use every step.
Class: Human Diseases > Neurodegenerative disease

## Interactions and regulation (reference wiring, genes placed by orthology)
- Key: -> activation, -| inhibition, => induced expression, =| repressed expression, --- binding, -+- dissociation, ..> indirect effect, -/- lost interaction, ... state change.
- PRNP ... PRNP
- PRNP --- NCAM2/NCAM1; LAMC1
- PRNP -> STIP1; FYN
- PRNP -> SOD1 (indirect effect)
- PRNP -| BAX (indirect effect)
- STIP1 -> 3',5'-Cyclic AMP
- 3',5'-Cyclic AMP -> PRKACB/PRKACA
- PRNP --- HSPA5
- Calcium cation -> PPP3CA group (PPP3CA, PPP3CC, PPP3CB, PPP3R2)
- PPP3CA group -> BAD (dephosphorylation)
- PRNP -| HSPA5
- PRNP -> RYR1/RYR2/RYR3; ITPR1/ITPR2/ITPR3 (indirect effect)
- HSPA5 -| EIF2AK3
- EIF2AK3 -> EIF2S1
- EIF2S1 -> ATF4
- ATF4 => DDIT3
- 122912245 [CASP12] -> CASP3
- PRNP -| CACNA1B group (CACNA1B, CACNA1C, CACNA1D, CACNA1F, CACNA1S)
- PRNP -| the complex of PSMA6 group (PSMA6, PSMA2, PSMA4, PSMA8, PSMA7, PSMA5, PSMA1, PSMA3, PSMB6, PSMB7, PSMB3, PSMB2, PSMB5, PSMB1, PSMB4, 122905440 [PSMA1]) + PSMC2 group (PSMC2, PSMC1, PSMC4, PSMC6, PSMC3, PSMC5, PSMD2, PSMD1, PSMD3, PSMD9, PSMD12, PSMD11, PSMD6, PSMD7, PSMD13, PSMD4, PSMD14, PSMD8, ADRM1, SEM1, 122898887 [PSMC1], 122898006 [PSMC4], 122914576 [PSMC6])
- APAF1 -> CASP9
- CASP9 -> CASP3
- 122902631 [CYC]/122902991 [CYC]/122904917 [CYC] -> CASP9
- PRNP ... PRNP
- PRNP ... PRNP
- PRNP -> NOTCH1 (indirect effect)
- PRNP -> CAV1/CAV2/CAV3
- CAV1/CAV2/CAV3 -> FYN
- FYN -> PIK3CD group (PIK3CD, PIK3CA, PIK3CB, PIK3R3, PIK3R2, PIK3R1)
- PIK3CD group -> PRKCD
- PRKCD -> the complex of CYBB + 122911145 [CYBA] + NCF1 + NCF2 + RAC1/RAC2 + NCF4
- the complex of CYBB + 122911145 [CYBA] + NCF1 + NCF2 + RAC1/RAC2 + NCF4 -> MAPK3/MAPK1
- the complex of CYBB + 122911145 [CYBA] + NCF1 + NCF2 + RAC1/RAC2 + NCF4 -> Hydrogen peroxide/Superoxide
- MAPK3/MAPK1 -> CREB1 group (CREB1, ATF2, ATF4, CREB3L2, CREB3L3, CREB3L1, CREB3, CREB3L4, CREB5, ATF6B)
- CREB1 group => EGR1
- EGR1 => CCL5
- PRNP -> GSK3B; CSNK2A2 group (CSNK2A2, CSNK2A1, CSNK2B, 122894389 [CSNK2B])
- CSNK2A2 group -| KIF5A group (KIF5A, KIF5B, KIF5C, KLC1, KLC4, KLC3, KLC2) (phosphorylation)
- GSK3B -| KIF5A group (phosphorylation)

## Genes
- SDHA (122896387): succinate dehydrogenase [ubiquinone] flavoprotein subunit, mitochondrial isoform X1 [K00234; EC 1.3.5.1]
- SDHB (122899501): succinate dehydrogenase [ubiquinone] iron-sulfur subunit, mitochondrial [K00235; EC 1.3.5.1]
- 122910054: succinate dehydrogenase (ubiquinone) cytochrome b560 subunit [K00236]
- SDHC (122918379): succinate dehydrogenase cytochrome b560 subunit, mitochondrial [K00236]
- SDHD (122912281): succinate dehydrogenase [ubiquinone] cytochrome b small subunit, mitochondrial isoform X1 [K00237]
- 122910115: cytochrome b-c1 complex subunit Rieske, mitochondrial-like [K00411; EC 7.1.1.8]
- 122911488: cytochrome b-c1 complex subunit Rieske, mitochondrial [K00411; EC 7.1.1.8]
- CYTB (14841851): cytochrome b [K00412]
- 122904230: ubiquinol-cytochrome c reductase cytochrome c1 subunit [K00413]
- 122909454: ubiquinol-cytochrome c reductase core subunit 1 [K00414]
- 122895793: ubiquinol-cytochrome c reductase core subunit 2 [K00415]
- 122899923: ubiquinol-cytochrome c reductase subunit 6 [K00416]
- 122889565: ubiquinol-cytochrome c reductase subunit 7 [K00417]
- 122892438: ubiquinol-cytochrome c reductase subunit 7 [K00417]
- 122899957: ubiquinol-cytochrome c reductase subunit 7 [K00417]
- 122904422: ubiquinol-cytochrome c reductase subunit 7 [K00417]
- 122889942: ubiquinol-cytochrome c reductase subunit 8 [K00418]
- 122891839: ubiquinol-cytochrome c reductase subunit 8 [K00418]
- 122902031: ubiquinol-cytochrome c reductase subunit 9 [K00419]
- 122909942: ubiquinol-cytochrome c reductase subunit 10 [K00420]
- PIK3CD (122899425): phosphatidylinositol 4,5-bisphosphate 3-kinase catalytic subunit delta isoform isoform X1 [K00922; EC 2.7.1.153]
- PIK3CA (122908712): phosphatidylinositol 4,5-bisphosphate 3-kinase catalytic subunit alpha isoform [K00922; EC 2.7.1.153]
- PIK3CB (122908899): phosphatidylinositol 4,5-bisphosphate 3-kinase catalytic subunit beta isoform [K00922; EC 2.7.1.153]
- APAF1 (122892476): apoptotic protease-activating factor 1 [K02084]
- ATP8 (14841843): ATP synthase F0 subunit 8 [K02125]
- ATP6 (14841844): ATP synthase F0 subunit 6 [K02126]
- ATP5PB (122900323): ATP synthase F(0) complex subunit B1, mitochondrial [K02127]
- ATP5MC2 (122891642): ATP synthase F(0) complex subunit C2, mitochondrial [K02128]
- 122896727: ATP synthase F(0) complex subunit C3, mitochondrial-like [K02128]
- 122896778: ATP synthase F(0) complex subunit C2, mitochondrial-like [K02128]
- ATP5MC3 (122902615): ATP synthase F(0) complex subunit C3, mitochondrial [K02128]
- ATP5MC1 (122906610): ATP synthase F(0) complex subunit C1, mitochondrial [K02128]
- 122908798: ATP synthase F(0) complex subunit C2, mitochondrial-like [K02128]
- 122896797: ATP synthase-coupling factor 6, mitochondrial [K02131]
- 122896839: ATP synthase-coupling factor 6, mitochondrial [K02131]
- ATP5PF (122908364): ATP synthase-coupling factor 6, mitochondrial [K02131]
- ATP5F1A (122902906): ATP synthase subunit alpha, mitochondrial [K02132]
- ATP5F1B (122891405): ATP synthase subunit beta, mitochondrial [K02133; EC 7.1.2.2]
- ATP5F1D (122909967): ATP synthase subunit delta, mitochondrial [K02134]
- 122901826: ATP synthase subunit epsilon, mitochondrial-like [K02135]
- 122904096: ATP synthase subunit epsilon, mitochondrial [K02135]
- 122906212: ATP synthase subunit epsilon, mitochondrial-like [K02135]
- ATP5F1E (122915928): ATP synthase subunit epsilon, mitochondrial [K02135]
- ATP5F1C (122890845): ATP synthase subunit gamma, mitochondrial isoform X1 [K02136]
- ATP5PO (122908319): ATP synthase subunit O, mitochondrial [K02137]
- 122900900: ATP synthase subunit d, mitochondrial-like [K02138]
- ATP5PD (122906004): ATP synthase subunit d, mitochondrial [K02138]
- BAD (122913061): bcl2-associated agonist of cell death [K02158]
- BAX (122911843): apoptosis regulator BAX [K02159]
- CASP3 (122889990): caspase-3 [K02187; EC 3.4.22.56]
- COX1 (14841841): cytochrome c oxidase subunit I [K02256; EC 7.1.1.9]
- COX2 (14841842): cytochrome c oxidase subunit II [K02261]
- COX3 (14841845): cytochrome c oxidase subunit III [K02262]
- 122911162: cytochrome c oxidase subunit 4 [K02263]
- 122915598: cytochrome c oxidase subunit 4 [K02263]
- 122893690: cytochrome c oxidase subunit 5a [K02264]
- 122915687: cytochrome c oxidase subunit 5b [K02265]
- 122894239: cytochrome c oxidase subunit 6a [K02266]
- 122895433: cytochrome c oxidase subunit 6a [K02266]
- 122903357: cytochrome c oxidase subunit 6a [K02266]
- 122891980: cytochrome c oxidase subunit 6b [K02267]
- 122911559: cytochrome c oxidase subunit 6b [K02267]
- 122912869: cytochrome c oxidase subunit 6b [K02267]
- 122913938: cytochrome c oxidase subunit 6b [K02267]
- 122896390: cytochrome c oxidase subunit 6c [K02268]
- 122914073: cytochrome c oxidase subunit 6c [K02268]
- 122897493: cytochrome c oxidase subunit 7a [K02270]
- 122903450: cytochrome c oxidase subunit 7a [K02270]
- 122905394: cytochrome c oxidase subunit 7a [K02270]
- 122911585: cytochrome c oxidase subunit 7a [K02270]
- COX7A2L (122915125): cytochrome c oxidase subunit 7a [K02270]
- 122889784: cytochrome c oxidase subunit 7b [K02271]
- 122897159: cytochrome c oxidase subunit 7b [K02271]
- 122900125: cytochrome c oxidase subunit 7b [K02271]
- 122897479: cytochrome c oxidase subunit 7c [K02272]
- 122910059: cytochrome c oxidase subunit 7c [K02272]
- 122917769: cytochrome c oxidase subunit 7c [K02272]
- 122914556: cytochrome c oxidase subunit 8 [K02273]
- NOTCH1 (122917128): Notch 1 [K02599]
- PIK3R3 (122899916): phosphatidylinositol 3-kinase regulatory subunit gamma [K02649]
- PIK3R2 (122909588): phosphatidylinositol 3-kinase regulatory subunit beta [K02649]
- PIK3R1 (122918946): phosphatidylinositol 3-kinase regulatory subunit alpha isoform X1 [K02649]
- 122905440: proteasome subunit alpha type-1-like [K02725; EC 3.4.25.1]
- PSMA1 (122912744): proteasome subunit alpha type-1 [K02725; EC 3.4.25.1]
- PSMA2 (122904639): proteasome subunit alpha type-2 [K02726; EC 3.4.25.1]
- PSMA3 (122893781): proteasome subunit alpha type-3 [K02727; EC 3.4.25.1]
- PSMA4 (122893455): proteasome subunit alpha type-4 [K02728; EC 3.4.25.1]
- PSMA5 (122900289): proteasome subunit alpha type-5 [K02729; EC 3.4.25.1]
- PSMA6 (122893169): proteasome subunit alpha type-6 [K02730; EC 3.4.25.1]
- PSMA8 (122901943): LOW QUALITY PROTEIN: proteasome subunit alpha-type 8 [K02731; EC 3.4.25.1]
- PSMA7 (122915916): proteasome subunit alpha type-7 [K02731; EC 3.4.25.1]
- PSMB1 (122902455): proteasome subunit beta type-1 [K02732; EC 3.4.25.1]
- PSMB2 (122899744): proteasome subunit beta type-2 [K02734; EC 3.4.25.1]
- PSMB3 (122906316): proteasome subunit beta type-3 [K02735; EC 3.4.25.1]
- PSMB4 (122900507): proteasome subunit beta type-4 isoform X1 [K02736; EC 3.4.25.1]
- PSMB5 (122893551): proteasome subunit beta type-5 [K02737; EC 3.4.25.1]
- PSMB6 (122907750): proteasome subunit beta type-6 [K02738; EC 3.4.25.1]
- PSMB7 (122917262): proteasome subunit beta type-7 [K02739; EC 3.4.25.1]
- PSMD2 (122908760): 26S proteasome non-ATPase regulatory subunit 2 [K03028]
- PSMD4 (122900500): 26S proteasome non-ATPase regulatory subunit 4 [K03029]
- PSMD14 (122902532): 26S proteasome non-ATPase regulatory subunit 14 isoform X1 [K03030]
- PSMD8 (122911633): 26S proteasome non-ATPase regulatory subunit 8 [K03031]
- PSMD1 (122902404): 26S proteasome non-ATPase regulatory subunit 1 [K03032]
- PSMD3 (122906292): 26S proteasome non-ATPase regulatory subunit 3 [K03033]
- PSMD12 (122906065): 26S proteasome non-ATPase regulatory subunit 12 [K03035]
- PSMD11 (122906450): 26S proteasome non-ATPase regulatory subunit 11 [K03036]
- PSMD6 (122909293): 26S proteasome non-ATPase regulatory subunit 6 [K03037]
- PSMD7 (122911287): 26S proteasome non-ATPase regulatory subunit 7 [K03038]
- PSMD13 (122913204): 26S proteasome non-ATPase regulatory subunit 13 isoform X1 [K03039]
- PSMC2 (122904734): 26S proteasome regulatory subunit 7 [K03061]
- PSMC1 (122893994): 26S proteasome regulatory subunit 4 [K03062]
- 122898887: 26S proteasome regulatory subunit 4-like [K03062]
- 122898006: 26S proteasome regulatory subunit 6B [K03063]
- PSMC4 (122912030): 26S proteasome regulatory subunit 6B [K03063]
- PSMC6 (122894431): 26S proteasome regulatory subunit 10B [K03064]
- 122914576: 26S proteasome regulatory subunit 10B-like [K03064]
- PSMC3 (122912902): 26S proteasome regulatory subunit 6A [K03065]
- PSMC5 (122906087): 26S proteasome regulatory subunit 8 [K03066]
- GSK3B (122908538): glycogen synthase kinase-3 beta isoform X1 [K03083; EC 2.7.11.26]
- CSNK2A2 (122911399): casein kinase II subunit alpha' [K03097; EC 2.7.11.1]
- CSNK2A1 (122916185): casein kinase II subunit alpha [K03097; EC 2.7.11.1]
- 122894389: casein kinase II subunit beta-like [K03115]
- CSNK2B (122911611): casein kinase II subunit beta isoform X1 [K03115]
- TNF (122899945): tumor necrosis factor isoform X1 [K03156]
- EIF2S1 (122893967): eukaryotic translation initiation factor 2 subunit 1 [K03237]
- 122905415: heat shock cognate 71 kDa protein-like [K03283]
- 122911515: heat shock 70 kDa protein 1 [K03283]
- 122911522: heat shock 70 kDa protein 1-like [K03283]
- HSPA8 (122912388): heat shock cognate 71 kDa protein [K03283]
- ND1 (14841852): NADH dehydrogenase subunit 1 [K03878; EC 7.1.1.2]
- ND2 (14841840): NADH dehydrogenase subunit 2 [K03879; EC 7.1.1.2]
- ND3 (14841846): NADH dehydrogenase subunit 3 [K03880; EC 7.1.1.2]
- ND4 (14841848): NADH dehydrogenase subunit 4 [K03881; EC 7.1.1.2]
- ND4L (14841847): NADH dehydrogenase subunit 4L [K03882; EC 7.1.1.2]
- ND5 (14841849): NADH dehydrogenase subunit 5 [K03883; EC 7.1.1.2]
- ND6 (14841850): NADH dehydrogenase subunit 6 [K03884; EC 7.1.1.2]
- NDUFS1 (122902230): NADH-ubiquinone oxidoreductase 75 kDa subunit, mitochondrial [K03934; EC 7.1.1.2]
- NDUFS2 (122918373): NADH dehydrogenase [ubiquinone] iron-sulfur protein 2, mitochondrial isoform X1 [K03935; EC 7.1.1.2]
- NDUFS3 (122912907): NADH dehydrogenase [ubiquinone] iron-sulfur protein 3, mitochondrial [K03936; EC 7.1.1.2]
- NDUFS4 (122894329): NADH dehydrogenase [ubiquinone] iron-sulfur protein 4, mitochondrial [K03937]
- 122897039: NADH dehydrogenase (ubiquinone) Fe-S protein 5 [K03938]
- NDUFS5 (122899787): NADH dehydrogenase [ubiquinone] iron-sulfur protein 5 [K03938]
- 122906214: NADH dehydrogenase (ubiquinone) Fe-S protein 5 [K03938]
- 122908823: NADH dehydrogenase (ubiquinone) Fe-S protein 5 [K03938]
- NDUFS6 (122896151): NADH dehydrogenase [ubiquinone] iron-sulfur protein 6, mitochondrial isoform X1 [K03939]
- NDUFS7 (122909951): NADH dehydrogenase [ubiquinone] iron-sulfur protein 7, mitochondrial [K03940; EC 7.1.1.2]
- NDUFS8 (122913199): NADH dehydrogenase [ubiquinone] iron-sulfur protein 8, mitochondrial isoform X1 [K03941; EC 7.1.1.2]
- NDUFV1 (122913194): NADH dehydrogenase [ubiquinone] flavoprotein 1, mitochondrial [K03942; EC 7.1.1.2]
- NDUFV2 (122903032): NADH dehydrogenase [ubiquinone] flavoprotein 2, mitochondrial [K03943; EC 7.1.1.2]
- NDUFV3 (122908267): NADH dehydrogenase [ubiquinone] flavoprotein 3, mitochondrial isoform X1 [K03944]
- NDUFA1 (122897149): NADH dehydrogenase [ubiquinone] 1 alpha subcomplex subunit 1 [K03945]
- 122915592: NADH dehydrogenase (ubiquinone) 1 alpha subcomplex subunit 1 [K03945]
- NDUFA2 (122890557): NADH dehydrogenase [ubiquinone] 1 alpha subcomplex subunit 2 [K03946]
- NDUFA3 (122911678): NADH dehydrogenase [ubiquinone] 1 alpha subcomplex subunit 3 [K03947]
- COXFA4L2 (122891482): NADH dehydrogenase [ubiquinone] 1 alpha subcomplex subunit 4-like 2 [K03948]
- 122894691: NADH dehydrogenase (ubiquinone) 1 alpha subcomplex subunit 4 [K03948]
- 122897372: NADH dehydrogenase (ubiquinone) 1 alpha subcomplex subunit 4 [K03948]
- 122903641: NADH dehydrogenase (ubiquinone) 1 alpha subcomplex subunit 4 [K03948]
- COXFA4 (122904860): cytochrome c oxidase subunit NDUFA4 [K03948]
- NDUFA5 (122905031): NADH dehydrogenase [ubiquinone] 1 alpha subcomplex subunit 5 [K03949]
- NDUFA6 (122891864): NADH dehydrogenase [ubiquinone] 1 alpha subcomplex subunit 6 [K03950]
- NDUFA7 (122909803): NADH dehydrogenase [ubiquinone] 1 alpha subcomplex subunit 7 [K03951]
- NDUFA8 (122917290): NADH dehydrogenase [ubiquinone] 1 alpha subcomplex subunit 8 [K03952]
- NDUFA9 (122891108): NADH dehydrogenase [ubiquinone] 1 alpha subcomplex subunit 9, mitochondrial [K03953]
- NDUFA10 (122902465): NADH dehydrogenase [ubiquinone] 1 alpha subcomplex subunit 10, mitochondrial [K03954]
- NDUFAB1 (122895608): acyl carrier protein, mitochondrial [K03955]
- NDUFA11 (122909833): NADH dehydrogenase [ubiquinone] 1 alpha subcomplex subunit 11 [K03956]
- NDUFB1 (122894479): NADH dehydrogenase [ubiquinone] 1 beta subcomplex subunit 1 [K03957]
- NDUFB2 (122905137): NADH dehydrogenase [ubiquinone] 1 beta subcomplex subunit 2, mitochondrial [K03958]
- NDUFB3 (122902186): NADH dehydrogenase [ubiquinone] 1 beta subcomplex subunit 3 [K03959]
- NDUFB4 (122908543): NADH dehydrogenase [ubiquinone] 1 beta subcomplex subunit 4 [K03960]
- 122909800: NADH dehydrogenase (ubiquinone) 1 beta subcomplex subunit 4 [K03960]
- NDUFB5 (122908719): NADH dehydrogenase [ubiquinone] 1 beta subcomplex subunit 5, mitochondrial isoform X1 [K03961]
- NDUFB6 (122917534): NADH dehydrogenase [ubiquinone] 1 beta subcomplex subunit 6 [K03962]
- NDUFB7 (122909545): NADH dehydrogenase [ubiquinone] 1 beta subcomplex subunit 7 [K03963]
- NDUFB8 (122901022): NADH dehydrogenase [ubiquinone] 1 beta subcomplex subunit 8, mitochondrial [K03964]
- NDUFB9 (122904311): NADH dehydrogenase [ubiquinone] 1 beta subcomplex subunit 9 [K03965]
- NDUFB10 (122896181): NADH dehydrogenase [ubiquinone] 1 beta subcomplex subunit 10 [K03966]
- 122892467: NADH dehydrogenase (ubiquinone) 1 subunit C1 [K03967]
- 122903016: NADH dehydrogenase (ubiquinone) 1 subunit C1 [K03967]
- NDUFC1 (122919183): NADH dehydrogenase [ubiquinone] 1 subunit C1, mitochondrial [K03967]
- NDUFC2 (122912547): NADH dehydrogenase [ubiquinone] 1 subunit C2 [K03968]
- C1QA (122898607): complement C1q subcomponent subunit A [K03986]
- C1QB (122898609): complement C1q subcomponent subunit B [K03987]
- C1QC (122898608): complement C1q subcomponent subunit C [K03988]
- C5 (122917302): complement C5 [K03994]
- C6 (122902234): complement component C6 [K03995]
- C7 (122894712): complement component C7 [K03996]
- C8A (122898712): complement component C8 alpha chain [K03997]
- C8B (122898714): complement component C8 beta chain [K03998]
- C8G (122917082): complement component C8 gamma chain [K03999]
- C9 (122902240): complement component C9 [K04000]
- PRKACB (122900129): cAMP-dependent protein kinase catalytic subunit beta isoform X1 [K04345; EC 2.7.11.11]
- PRKACA (122909651): cAMP-dependent protein kinase catalytic subunit alpha [K04345; EC 2.7.11.11]
- PPP3CA (122889339): serine/threonine-protein phosphatase 2B catalytic subunit alpha isoform isoform X1 [K04348; EC 3.1.3.16]
- PPP3CC (122889778): serine/threonine-protein phosphatase 2B catalytic subunit gamma isoform isoform X1 [K04348; EC 3.1.3.16]
- PPP3CB (122900795): serine/threonine-protein phosphatase 2B catalytic subunit beta isoform isoform X1 [K04348; EC 3.1.3.16]
- MAPK3 (122895342): mitogen-activated protein kinase 3 [K04371; EC 2.7.11.24]
- MAPK1 (122903200): mitogen-activated protein kinase 1 [K04371; EC 2.7.11.24]
- ATF4 (122891883): cyclic AMP-dependent transcription factor ATF-4 [K04374]
- IL1A (122915761): interleukin-1 alpha [K04383]
- RAC1 (122895963): ras-related C3 botulinum toxin substrate 1 isoform X1 [K04392]
- CASP9 (122899479): caspase-9 isoform X1 [K04399; EC 3.4.22.62]
- MAPK10 (122889452): mitogen-activated protein kinase 10 isoform X1 [K04440; EC 2.7.11.24]
- MAPK8 (122900866): mitogen-activated protein kinase 8 isoform X1 [K04440; EC 2.7.11.24]
- MAPK9 (122915651): mitogen-activated protein kinase 9 isoform X1 [K04440; EC 2.7.11.24]
- MAPK12 (122891909): mitogen-activated protein kinase 12 isoform X1 [K04441; EC 2.7.11.24]
- MAPK11 (122891975): mitogen-activated protein kinase 11 [K04441; EC 2.7.11.24]
- MAPK13 (122910068): mitogen-activated protein kinase 13 isoform X1 [K04441; EC 2.7.11.24]
- MAPK14 (122910086): mitogen-activated protein kinase 14 isoform X1 [K04441; EC 2.7.11.24]
- ATF2 (122902614): cyclic AMP-dependent transcription factor ATF-2 isoform X1 [K04450]
- DDIT3 (122892516): DNA damage-inducible transcript 3 protein [K04452]
- IL1B (122915760): interleukin-1 beta [K04519]
- SOD1 (122908345): superoxide dismutase [Cu-Zn] [K04565; EC 1.15.1.1]
- 122912245: caspase 12 [K04741; EC 3.4.22.-]
- CACNA1B (122917048): voltage-dependent N-type calcium channel subunit alpha-1B isoform X1 [K04849]
- CACNA1C (122892214): voltage-dependent L-type calcium channel subunit alpha-1C [K04850]
- CACNA1D (122909338): voltage-dependent L-type calcium channel subunit alpha-1D isoform X1 [K04851]
- CACNA1F (122897554): voltage-dependent L-type calcium channel subunit alpha-1F isoform X1 [K04853]
- CACNA1S (122918773): voltage-dependent L-type calcium channel subunit alpha-1S [K04857]
- ITPR1 (122909251): inositol 1,4,5-trisphosphate receptor type 1 isoform X1 [K04958]
- ITPR2 (122891087): inositol 1,4,5-trisphosphate receptor type 2 [K04959]
- ITPR3 (122910530): inositol 1,4,5-trisphosphate receptor type 3 isoform X1 [K04960]
- RYR1 (122911638): ryanodine receptor 1 isoform X1 [K04961]
- RYR2 (122900634): ryanodine receptor 2 isoform X1 [K04962]
- RYR3 (122893253): LOW QUALITY PROTEIN: ryanodine receptor 3 [K04963]
- GRIN1 (122917067): glutamate receptor ionotropic, NMDA 1 isoform X1 [K05208]
- GRIN2A (122895385): glutamate receptor ionotropic, NMDA 2A isoform X1 [K05209]
- GRIN2B (122891466): glutamate receptor ionotropic, NMDA 2B [K05210]
- GRIN2C (122907539): glutamate receptor ionotropic, NMDA 2C isoform X1 [K05211]
- GRIN2D (122911876): glutamate receptor ionotropic, NMDA 2D [K05212]
- GRIN3A (122917392): glutamate receptor ionotropic, NMDA 3A isoform X1 [K05213]
- GRIN3B (122909954): glutamate receptor ionotropic, NMDA 3B [K05214]
- IL6 (122904064): interleukin-6 [K05405]
- PRNP (122916237): prion protein [K05634]
- LAMC1 (122918605): laminin subunit gamma-1 [K05635]
- FYN (122903454): tyrosine-protein kinase Fyn isoform X1 [K05703; EC 2.7.10.2]
- VDAC1 (122891745): voltage-dependent anion-selective channel protein 1 [K05862]
- 122900317: voltage-dependent anion channel protein 1 [K05862]
- 122904870: voltage-dependent anion channel protein 1 [K05862]
- SLC25A4 (122889978): ADP/ATP translocase 1 [K05863]
- SLC25A31 (122890114): ADP/ATP translocase 4 [K05863]
- SLC25A5 (122896262): ADP/ATP translocase 2 [K05863]
- SLC25A6 (122897566): ADP/ATP translocase 3 [K05863]
- 122916940: LOW QUALITY PROTEIN: ADP/ATP translocase 2-like [K05863]
- CREB1 (122902244): cyclic AMP-responsive element-binding protein 1 isoform X1 [K05870]
- PRKCD (122909342): protein kinase C delta type [K06068; EC 2.7.11.13]
- PPP3R2 (122917394): calcineurin subunit B type 2 [K06268]
- CAV1 (122905006): caveolin-1 isoform X1 [K06278]
- NCAM2 (122908367): neural cell adhesion molecule 2 isoform X1 [K06491]
- NCAM1 (122912287): neural cell adhesion molecule 1 isoform X1 [K06491]
- ADRM1 (122915911): proteasomal ubiquitin receptor ADRM1 [K06691]
- PSMD9 (122903045): 26S proteasome non-ATPase regulatory subunit 9 [K06693]
- TUBAL3 (122891693): LOW QUALITY PROTEIN: tubulin alpha chain-like 3 [K07374]
- TUBA1A (122892569): tubulin alpha-1A chain [K07374]
- 122892570: tubulin alpha-1C chain [K07374]
- TUBA1B (122892581): tubulin alpha-1B chain [K07374]
- TUBA8 (122892638): tubulin alpha-8 chain [K07374]
- 122897974: tubulin alpha-4A chain [K07374]
- 122902333: tubulin alpha-4A chain [K07374]
- 122903183: tubulin alpha-3 chain isoform X1 [K07374]
- 122903185: tubulin alpha-3 chain isoform X1 [K07374]
- 122918800: tubulin alpha-8 chain [K07374]
- TUBB6 (122903131): tubulin beta-6 chain [K07375]
- TUBB4A (122909818): tubulin beta-4A chain [K07375]
- TUBB (122912054): tubulin beta chain [K07375]
- TUBB2A (122912366): tubulin beta-2A chain isoform X1 [K07375]
- 122914643: tubulin beta-3 chain [K07375]
- TUBB1 (122915528): tubulin beta-1 chain [K07375]
- TUBB4B (122917058): tubulin beta-4B chain [K07375]
- RAC2 (122891553): ras-related C3 botulinum toxin substrate 2 isoform X1 [K07860]
- 122911145: cytochrome b-245 light chain [K08009]
- NCF2 (122918609): neutrophil cytosol factor 2 [K08010]
- NCF1 (122895759): neutrophil cytosol factor 1 [K08011]
- NCF4 (122892089): neutrophil cytosol factor 4 [K08012]
- 122902631: cytochrome c [K08738]
- 122902991: cytochrome c [K08738]
- 122904917: cytochrome c [K08738]
- EIF2AK3 (122915073): eukaryotic translation initiation factor 2-alpha kinase 3 [K08860; EC 2.7.11.1]
- CREB5 (122904940): cyclic AMP-responsive element-binding protein 5 isoform X1 [K09047]
- CREB3L2 (122905111): cyclic AMP-responsive element-binding protein 3-like protein 2 isoform X1 [K09048]
- CREB3L3 (122910819): cyclic AMP-responsive element-binding protein 3-like protein 3 isoform X1 [K09048]
- CREB3L1 (122912878): cyclic AMP-responsive element-binding protein 3-like protein 1 [K09048]
- CREB3 (122917481): cyclic AMP-responsive element-binding protein 3 isoform X1 [K09048]
- CREB3L4 (122918221): cyclic AMP-responsive element-binding protein 3-like protein 4 isoform X1 [K09048]
- ATF6B (122911345): cyclic AMP-dependent transcription factor ATF-6 beta [K09049]
- EGR1 (122891163): early growth response protein 1 [K09203]
- HSPA5 (122917248): endoplasmic reticulum chaperone BiP [K09490; EC 5.6.1.10]
- STIP1 (122913049): stress-induced-phosphoprotein 1 [K09553]
- PPIF (122900832): peptidyl-prolyl cis-trans isomerase F, mitochondrial [K09565; EC 5.2.1.8]
- KIF5A (122891838): kinesin heavy chain [K10396; EC 5.6.1.3]
- KIF5B (122892362): kinesin-1 heavy chain [K10396; EC 5.6.1.3]
- KIF5C (122902669): kinesin heavy chain [K10396; EC 5.6.1.3]
- KLC1 (122893561): kinesin light chain 1 isoform X1 [K10407]
- KLC4 (122908415): kinesin light chain 4 [K10407]
- KLC3 (122911946): kinesin light chain 3 isoform X1 [K10407]
- KLC2 (122913143): kinesin light chain 2 [K10407]
- SEM1 (122904841): 26S proteasome complex subunit SEM1 [K10881]
- NDUFB11 (122897625): NADH dehydrogenase [ubiquinone] 1 beta subcomplex subunit 11, mitochondrial [K11351]
- NDUFA12 (122891747): NADH dehydrogenase [ubiquinone] 1 alpha subcomplex subunit 12 [K11352]
- NDUFA13 (122909517): NADH dehydrogenase [ubiquinone] 1 alpha subcomplex subunit 13 [K11353]
- CCL5 (122907678): C-C motif chemokine 5 [K12499]
- CAV2 (122905005): caveolin-2 isoform X1 [K12958]
- CAV3 (122910620): caveolin-3 [K12959]
- VDAC2 (122900818): voltage-dependent anion-selective channel protein 2 [K15040]
- VDAC3 (122889854): voltage-dependent anion-selective channel protein 3 isoform X1 [K15041]
- MCU (122900781): calcium uniporter protein, mitochondrial [K20858]
- CYBB (122897321): cytochrome b-245 heavy chain isoform X1 [K21421; EC 1.-.-.-]
